L-serine biosynthesis in Methylomicrobium album BG8

Class: Amino-acid biosynthesis. Proteins placed by automatic annotation (unreviewed entries).

Sub-pathway: L-serine from 3-phospho-D-glycerate
Step 1 of 3: phosphoglycerate dehydrogenase (EC 1.1.1.95); 2-oxoglutarate reductase (EC 1.1.1.399). Genes: Metal_2807 (H8GL17)
  (2R)-3-phosphoglycerate + NAD(+) = 3-phosphooxypyruvate + NADH + H(+) [RHEA:12641]
  (R)-2-hydroxyglutarate + NAD(+) = 2-oxoglutarate + NADH + H(+) [RHEA:49612]
Step 2 of 3: phosphoserine transaminase (EC 2.6.1.52). Genes: serC (Metal_0448, H8GN72)
  O-phospho-L-serine + 2-oxoglutarate = 3-phosphooxypyruvate + L-glutamate [RHEA:14329]
  4-(phosphooxy)-L-threonine + 2-oxoglutarate = (R)-3-hydroxy-2-oxo-4-phosphooxybutanoate + L-glutamate [RHEA:16573]
